Organism: Vaccinium macrocarpon
Source: MapMan bin assignment (PLAZA 5.0)

Genes assigned to this bin (4):
vmacro13001 vmacro18796 vmacro18810 vmacro21271

MapMan bin: Cell cycle organisation > mitosis and meiosis > meiotic recombination > meiotic crossover > class I interference-sensitive crossover pathway > transverse filament protein of synaptonemal complex (ZYP1/ZIP1)
Identifier: 13.3.5.5.1.3
Parent bin: Cell cycle organisation > mitosis and meiosis > meiotic recombination > meiotic crossover > class I interference-sensitive crossover pathway
